Organism: Prodigiosinella confusarubida. Proteins placed by automatic annotation (unreviewed entries).

Sub-pathway: precorrin-2 from uroporphyrinogen III
Step 1 of 1: uroporphyrinogen-III C-methyltransferase (EC 2.1.1.107); precorrin-2 dehydrogenase (EC 1.3.1.76); sirohydrochlorin ferrochelatase (EC 4.99.1.4). Genes: cobA (Ser39006_007320, A0A2I5T503)
  uroporphyrinogen III + 2 S-adenosyl-L-methionine = precorrin-2 + 2 S-adenosyl-L-homocysteine + H(+) [RHEA:32459]
  precorrin-2 + NAD(+) = sirohydrochlorin + NADH + 2 H(+) [RHEA:15613]
  siroheme + 2 H(+) = sirohydrochlorin + Fe(2+) [RHEA:24360]

Not placed at a step:
Other members. Genes: cobA (Ser39006_019330, A0A2I5TNF3), cobA (Ser39006_022455, A0A2I5TPY3)

Pathway: siroheme biosynthesis (porphyrin-containing compound metabolism) in Prodigiosinella confusarubida.
